GMP biosynthesis in Solimicrobium silvestre

Class: Purine metabolism. Proteins placed by automatic annotation (unreviewed entries).

Sub-pathway: GMP from XMP (L-Gln route)
Step 1 of 1: GMP synthase (glutamine-hydrolyzing) (EC 6.3.5.2). Genes: guaA (S2091_2147, A0A2S9GZA5)
  XMP + L-glutamine + ATP + H2O = GMP + L-glutamate + AMP + diphosphate + 2 H(+) [RHEA:11680]
